Non-phosphorylated Entner-Doudoroff pathway in Desulfarculus baarsii DSM 2075

Genome GCF_000143965.1 (Thermodesulfobacteriota); 6 of 11 orthologous groups present.

- Gdh, Glucose 1-dehydrogenase (COG1063; EC 1.1.1.47): DEBA_RS07495 (WP_013258317.1, 326 aa), DEBA_RS14870 (WP_013259766.1, 340 aa)
  (1) D-glucose + NADP(+) = D-glucono-1,5-lactone + NADPH + H(+). (2) D-glucose + NAD(+) = D-glucono-1,5-lactone + NADH + H(+)
- GntF, Gluconate kinase (COG1070; EC 2.7.1.12): DEBA_RS07550 (WP_013258328.1, 525 aa)
  D-gluconate + ATP = 6-phospho-D-gluconate + ADP + H(+)
- CutA, Glyceraldehyde dehydrogenase large chain (COG1529; EC 1.2.99.8): DEBA_RS13060 (WP_013259416.1, 623 aa)
  D-glyceraldehyde + A + H2O = (R)-glycerate + AH2 + H(+)
- CutB, Glyceraldehyde dehydrogenase medium chain (COG1319; EC 1.2.99.8): DEBA_RS13065 (WP_013259417.1, 294 aa)
  D-glyceraldehyde + A + H2O = (R)-glycerate + AH2 + H(+)
- CutC, Glyceraldehyde dehydrogenase small chain (COG2080; EC 1.2.99.8): DEBA_RS13070 (WP_013259418.1, 157 aa)
  D-glyceraldehyde + A + H2O = (R)-glycerate + AH2 + H(+)
- GckA, Glycerate 2-kinase (COG2379; EC 2.7.1.165): DEBA_RS02575 (WP_013257342.1, 448 aa)
  (R)-glycerate + ATP = (2R)-2-phosphoglycerate + ADP + H(+)
Not found in this genome: Gld (COG2303), Gnl (COG3386), GntK (COG3265), Gad (COG4948), GarK (COG1929)
